1307414.3 (emmamglass/ProbioticsAndWomensHealth): Propanoate metabolism
Organism: Vibrio injensis
13 reactions and 16 genes.
The model file names no subsystems; reactions are grouped by the subsystem or pathway that their identifiers have in BiGG, VMH, KEGG or MetaCyc, so a group may be only a fragment of its pathway.
Gene identifiers with a prefix, such as vqi:CCZ37_02555, appear to be sequence matches in KEGG and can belong to other species.

- cis-2-Methylaconitate + H2O <=> Methylisocitrate in the cytosol. 2-Methylisocitrate Dehydratase (EC 4.2.1.99), encoded by vqi:CCZ37_02555.
- Methylisocitrate <=> Pyruvate + Succinate in the cytosol. (2S,3R)-3-Hydroxybutane-1,2,3-tricarboxylate pyruvate-lyase (EC 4.1.3.30), encoded by vro:BSZ04_16125.
- 1-Aminocyclopropane-1-carboxylate + H2O <=> NH3 + 2-Oxobutyrate in the cytosol. 1-Aminocyclopropane-1-Carboxylate Deaminase (EC 3.5.99.7, 4.1.99.4-), encoded by vsc:VSVS12_02106.
- CoA + 2-Oxobutyrate <=> Propionyl-CoA + Formate in the cytosol. 2-Oxobutanoate formate lyase (EC 2.3.1.-, 2.3.1.54), encoded by vej:VEJY3_04605 or vbr:A6E01_05080.
- H2O + Oxaloacetate + Propionyl-CoA => 2-Methylcitrate + CoA + H+ in the cytosol. Propanoyl-Coa:Oxaloacetate C-Propanoyltransferase (EC 2.3.3.5, 4.1.3.31), encoded by vfu:vfu_A01815.
- CoA + 2-Oxobutyrate + 2 Oxidizedferredoxin <=> CO2 + H+ + Propionyl-CoA + 2 Reducedferredoxin in the cytosol. 2-oxobutanoate:ferredoxin 2-oxidoreductase (CoA-propanoylating) (EC 1.2.7.1, 1.2.7.2), encoded by rho:RHOM_00310.
- CoA + Propionyladenylate <=> AMP + H+ + Propionyl-CoA in the cytosol. Propionyladenylate:Coa Propionyltransferase (EC 6.2.1.1, 6.2.1.17), encoded by mhd:Marky_1817 or van:VAA_02547.
- Phosphate + Propionyl-CoA <=> CoA + Propionyl phosphate in the cytosol. PTAALT-RXN (EC 2.3.1.-, 2.3.1.222, 2.3.1.8), encoded by vfl:AL536_11770.
- Propionate + ATP <=> Propionyl phosphate + ADP in the cytosol. ATP:propanoate phosphotransferase (EC 2.7.2.1, 2.7.2.15), encoded by vqi:CCZ37_17890 or achr:C2U31_11105 or van:VAA_03242.
- Propionate + ATP + CoA <=> ADP + Phosphate + Propionyl-CoA in the cytosol. Propanoate:CoA ligase (ADP-forming) (EC 6.2.1.13), encoded by pab:PAB1937.
- Glycerone-phosphate => Phosphate + 2-Oxopropanal in the cytosol. Glycerone-Phosphate Phosphate-Lyase (Methylglyoxal-Forming) (EC 4.2.3.3), encoded by vfl:AL536_02845.
- NADPH + H+ + 2-Oxopropanal <=> Acetol + NADP in the cytosol. R02528 (EC 1.1.1.-), encoded by vau:VANGNB10_cII0682.
- ATP + Propionate => Propionyladenylate + PPi in the cytosol. ATP:propanoate adenyltransferase (EC 6.2.1.1, 6.2.1.17), encoded by mhd:Marky_1817 or van:VAA_02547.

Genes: vqi:CCZ37_02555, vej:VEJY3_04605, vbr:A6E01_05080, vsc:VSVS12_02106, vfl:AL536_02845, vfu:vfu_A01815, rho:RHOM_00310, vqi:CCZ37_17890, achr:C2U31_11105, van:VAA_03242, mhd:Marky_1817, van:VAA_02547, vau:VANGNB10_cII0682, vfl:AL536_11770, vro:BSZ04_16125, pab:PAB1937